One subsystem of EMBL GEMs Bizionia echini DSM 23925, a genome-scale metabolic model of Bizionia echini DSM 23925: 3 reactions and 1 gene.
The model file names no subsystems; reactions are grouped by the subsystem or pathway that their identifiers have in BiGG, VMH, KEGG or MetaCyc, so a group may be only a fragment of its pathway.

- ATP + R Mevalonate => ADP + H+ + R 5 Phosphomevalonate in the cytosol. Mevalonate kinase  atp (EC 2.7.1.36), no gene assigned.
- ATP + R 5 Phosphomevalonate => ADP + R 5 Diphosphomevalonate in the cytosol. Phosphomevalonate kinase (EC 2.7.4.2), no gene assigned.
- ATP + R 5 Diphosphomevalonate => ADP + CO2 + Isopentenyl diphosphate + Phosphate in the cytosol. Diphosphomevalonate decarboxylase (EC 4.1.1.33), encoded by WP_092205724.1.

Subsystem: Sterol Biosynthesis